Pyruvate metabolism - Pan paniscus (bonobo)
KEGG pathway pps00620
Organism: Pan paniscus (bonobo) (Eukaryotes > Animals > Mammals > Primates)
Derived from the reference map by orthology, which does not show that the pathway is active here.
Class: Metabolism > Carbohydrate metabolism

Pyruvate oxidation, pyruvate => acetyl-CoA (module M00307, complete in this genome)
1) Pyruvate + Thiamin diphosphate => 2-(alpha-Hydroxyethyl)thiamine diphosphate. Pyruvate + Thiamin diphosphate <=> 2-(alpha-Hydroxyethyl)thiamine diphosphate + CO2 (R00014, EC 1.2.4.1). Catalysed by pyruvate dehydrogenase E1 component subunit alpha: PDHA1 (100984797), PDHA2 (100993455); pyruvate dehydrogenase E1 component subunit beta: PDHB (100990112).
2) 2-(alpha-Hydroxyethyl)thiamine diphosphate + Enzyme N6-(lipoyl)lysine <=> [Dihydrolipoyllysine-residue acetyltransferase] S-acetyldihydrolipoyllysine + Thiamin diphosphate (R03270, EC 1.2.4.1). Catalysed by pyruvate dehydrogenase E1 component subunit alpha: PDHA1, PDHA2; pyruvate dehydrogenase E1 component subunit beta: PDHB.
3) [Dihydrolipoyllysine-residue acetyltransferase] S-acetyldihydrolipoyllysine <=> Acetyl-CoA + Enzyme N6-(dihydrolipoyl)lysine. Acetyl-CoA + Enzyme N6-(dihydrolipoyl)lysine <=> CoA + [Dihydrolipoyllysine-residue acetyltransferase] S-acetyldihydrolipoyllysine (R02569, EC 2.3.1.12). Catalysed by pyruvate dehydrogenase E2 component (dihydrolipoyllysine-residue acetyltransferase): DLAT (100968153).
* Alternative to steps 1-3: Pyruvate => Acetyl-CoA. Pyruvate + CoA + NAD+ <=> Acetyl-CoA + CO2 + NADH + H+ (R00209, EC 1.2.1.104). Catalysed by pyruvate dehydrogenase E1 component subunit alpha: PDHA1, PDHA2; pyruvate dehydrogenase E1 component subunit beta: PDHB; dihydrolipoyl dehydrogenase: DLD (100994905); pyruvate dehydrogenase E2 component (dihydrolipoyllysine-residue acetyltransferase): DLAT.
4) Enzyme N6-(dihydrolipoyl)lysine <=> Enzyme N6-(lipoyl)lysine. Enzyme N6-(dihydrolipoyl)lysine + NAD+ <=> Enzyme N6-(lipoyl)lysine + NADH + H+ (R07618, EC 1.8.1.4). Catalysed by dihydrolipoyl dehydrogenase: DLD.

Further reactions
* (S)-Malate <=> Pyruvate + CO2. (S)-Malate + NADP+ <=> Pyruvate + CO2 + NADPH + H+ (R00216, EC 1.1.1.40). Catalysed by malate dehydrogenase (oxaloacetate-decarboxylating)(NADP+): ME1 (100974769), ME3 (100990149).
* Oxaloacetate <=> (S)-Malate. (S)-Malate + NAD+ <=> Oxaloacetate + NADH + H+ (R00342, EC 1.1.1.37). Catalysed by malate dehydrogenase: MDH1 (100977785); malate dehydrogenase: MDH2 (100991112).
* Phosphoenolpyruvate => Pyruvate. ATP + Pyruvate <=> ADP + Phosphoenolpyruvate (R00200, EC 2.7.1.40). Catalysed by pyruvate kinase: PKM (100983648); pyruvate kinase isozymes R/L: PKLR (100980055).
* Acetyl phosphate => Acetate. Acetyl phosphate + H2O <=> Acetate + Orthophosphate (R00317, EC 3.6.1.7). Catalysed by acylphosphatase: ACYP1 (100986604), ACYP2 (100983398).
* Acetyl-CoA => Acetate. Acetyl-CoA + H2O <=> CoA + Acetate (R00227, EC 3.1.2.1). Catalysed by acetyl-CoA hydrolase: ACOT12 (100970341).
* Acetate <=> Acetyl adenylate. ATP + Acetate <=> Diphosphate + Acetyl adenylate (R00316, EC 6.2.1.1). Catalysed by acetyl-CoA synthetase: ACSS1 (100975174), ACSS2 (100979472).
* Acetyl adenylate <=> Acetyl-CoA. Acetyl adenylate + CoA <=> AMP + Acetyl-CoA (R00236, EC 6.2.1.1). Catalysed by acetyl-CoA synthetase: ACSS1, ACSS2.
* Acetyl-CoA => Acetoacetyl-CoA. 2 Acetyl-CoA <=> CoA + Acetoacetyl-CoA (R00238, EC 2.3.1.9). Catalysed by acetyl-CoA C-acetyltransferase: ACAT2 (100989744).
* (S)-Malate <=> Pyruvate. (S)-Malate + NAD+ <=> Pyruvate + CO2 + NADH + H+ (R00214, EC 1.1.1.38). Catalysed by malate dehydrogenase (oxaloacetate-decarboxylating): ME2 (100990575).
* Pyruvate => Oxaloacetate. ATP + Pyruvate + HCO3- <=> ADP + Orthophosphate + Oxaloacetate (R00344, EC 6.4.1.1). Catalysed by pyruvate carboxylase: PC (100980137).
* Acetyl-CoA => Malonyl-CoA. ATP + Acetyl-CoA + HCO3- <=> ADP + Orthophosphate + Malonyl-CoA (R00742, EC 6.4.1.2). Catalysed by acetyl-CoA carboxylase / biotin carboxylase 2: ACACB (100985999); acetyl-CoA carboxylase / biotin carboxylase 1: ACACA (100985436).
* (R)-Lactate => Pyruvate. (R)-Lactate + 2 Ferricytochrome c <=> Pyruvate + 2 Ferrocytochrome c + 2 H+ (R00197, EC 1.1.2.4). Catalysed by D-lactate dehydrogenase (cytochrome): LDHD (100978240).
* Phosphoenolpyruvate => Pyruvate. Nucleoside triphosphate + Pyruvate <=> NDP + Phosphoenolpyruvate (R02320, EC 2.7.1.40). Catalysed by pyruvate kinase: PKM; pyruvate kinase isozymes R/L: PKLR.
* Oxaloacetate <=> Phosphoenolpyruvate. GTP + Oxaloacetate <=> GDP + Phosphoenolpyruvate + CO2 (R00431, EC 4.1.1.32). Catalysed by phosphoenolpyruvate carboxykinase (GTP): PCK1 (100982462), PCK2 (100973241).
* Oxaloacetate <=> Phosphoenolpyruvate. ITP + Oxaloacetate <=> IDP + Phosphoenolpyruvate + CO2 (R00726, EC 4.1.1.32). Catalysed by phosphoenolpyruvate carboxykinase (GTP): PCK1, PCK2.
* (S)-Malate <=> Fumarate. (S)-Malate <=> Fumarate + H2O (R01082, EC 4.2.1.2). Catalysed by fumarate hydratase, class II: FH (100992582).
* (S)-Lactate <=> Pyruvate. (S)-Lactate + NAD+ <=> Pyruvate + NADH + H+ (R00703, EC 1.1.1.27). Catalysed by L-lactate dehydrogenase: LDHC (100988810), LDHAL6A (100990051), LDHAL6B (100983265), LDHB (100972447), LDHA (100988473), 129393105.
* Ethanol <=> Acetaldehyde. Ethanol + NADP+ <=> Acetaldehyde + NADPH + H+ (R00746, EC 1.1.1.2). Catalysed by alcohol dehydrogenase (NADP+): AKR1A1 (100990701).
* Acetaldehyde <=> Acetate. Acetaldehyde + NAD+ + H2O <=> Acetate + NADH + H+ (R00710, EC 1.2.1.3). Catalysed by aldehyde dehydrogenase (NAD+): ALDH1B1 (100981893), ALDH3A2 (100969562), ALDH2 (100970208); aldehyde dehydrogenase family 9 member A1: ALDH9A1 (100993750); aldehyde dehydrogenase family 7 member A1: ALDH7A1 (100970731), 100970644.
* Ethanol <=> Acetaldehyde. Ethanol + NAD+ <=> Acetaldehyde + NADH + H+ (R00754, EC 1.1.1.1). Catalysed by S-(hydroxymethyl)glutathione dehydrogenase / alcohol dehydrogenase: ADH5 (100969269), 134730598; alcohol dehydrogenase 1/7: 100970753, ADH1B (100971090), 100971436, ADH7 (100971779); alcohol dehydrogenase 6: ADH6 (100970400); alcohol dehydrogenase 4: ADH4 (100969617).
* (R)-S-Lactoylglutathione => (R)-Lactate. (R)-S-Lactoylglutathione + H2O <=> Glutathione + (R)-Lactate (R01736, EC 3.1.2.6). Catalysed by hydroxyacylglutathione hydrolase: 117976339, 100992459.
* (R)-Lactaldehyde <=> Methylglyoxal. (R)-Lactaldehyde + NAD+ <=> Methylglyoxal + NADH + H+ (R02527, EC 1.1.1.79). Catalysed by glyoxylate/hydroxypyruvate reductase: GRHPR (100986688).
* (R)-S-Lactoylglutathione <=> Methylglyoxal. (R)-S-Lactoylglutathione <=> Glutathione + Methylglyoxal (R02530, EC 4.4.1.5). Catalysed by lactoylglutathione lyase: GLO1 (100969406).

Compounds on the reference map, across all species
Pyruvate; Acetyl-CoA; Acetate; Oxaloacetate; Succinate; Formate; Thiamin diphosphate; Phosphoenolpyruvate; Malonyl-CoA; Acetaldehyde; Fumarate; (S)-Malate; (S)-Lactate; Acetyl phosphate; (R)-Lactate; Acetoacetyl-CoA; (S)-Lactaldehyde; Ethanol; Methylglyoxal; (R)-Lactaldehyde; (R)-2-Hydroxybutane-1,2,4-tricarboxylate; (R)-2-Ethylmalate; alpha-Isopropylmalate; Acetylenedicarboxylate; (R)-S-Lactoylglutathione; 2-Hydroxyethylenedicarboxylate; 2-(alpha-Hydroxyethyl)thiamine diphosphate; Acetyl adenylate; 2-Propylmalate; Enzyme N6-(lipoyl)lysine; Enzyme N6-(dihydrolipoyl)lysine; [Dihydrolipoyllysine-residue acetyltransferase] S-acetyldihydrolipoyllysine

Modules complete in this genome
* Pyruvate oxidation, pyruvate => acetyl-CoA (M00307)

Related pathways
* Glycolysis / Gluconeogenesis; Citrate cycle (TCA cycle); Fatty acid biosynthesis; Alanine, aspartate and glutamate metabolism; Glycine, serine and threonine metabolism; Valine, leucine and isoleucine biosynthesis; Glyoxylate and dicarboxylate metabolism; Propanoate metabolism; Butanoate metabolism; Nicotinate and nicotinamide metabolism
